Protein lipoylation via endogenous pathway in Rathayibacter toxicus

Class: Protein modification. Proteins placed by automatic annotation (unreviewed entries).

Sub-pathway: protein N(6)-(lipoyl)lysine from octanoyl-[acyl-carrier-protein]
Step 1 of 2: lipoyl(octanoyl) transferase (EC 2.3.1.181). Genes: lipB (VT73_08865, A0A0U1PRJ7)
  octanoyl-[ACP] + L-lysyl-[protein] = N(6)-octanoyl-L-lysyl-[protein] + holo-[ACP] + H(+) [RHEA:17665]
Step 2 of 2: lipoyl synthase (EC 2.8.1.8). Genes: lipA (VT73_08870, A0A0U1PRG4)
  [[Fe-S] cluster scaffold protein carrying a second [4Fe-4S](2+) cluster] + N(6)-octanoyl-L-lysyl-[protein] + 2 oxidized [2Fe-2S]-[ferredoxin] + 2 S-adenosyl-L-methionine + 4 H(+) = [[Fe-S] cluster scaffold protein] + N(6)-[(R)-dihydrolipoyl]-L-lysyl-[protein] + 4 Fe(3+) + 2 hydrogen sulfide + 2 5'-deoxyadenosine + 2 L-methionine + 2 reduced [2Fe-2S]-[ferredoxin] [RHEA:16585]
